Pathway: Valine, leucine and isoleucine degradation - Candidatus Rhodoluna planktonica
KEGG pathway rpla00280
Organism: Candidatus Rhodoluna planktonica (Prokaryotes > Bacteria > Actinomycetota > Rhodoluna)
Genes are placed on KEGG's reference pathway by orthology. The organism may not use every step.
Class: Metabolism > Amino acid metabolism

## Reactions
  L-Leucine <=> 4-Methyl-2-oxopentanoate. L-Leucine + 2-Oxoglutarate <=> 4-Methyl-2-oxopentanoate + L-Glutamate (R01090, EC 2.6.1.42). Catalysed by branched-chain amino acid aminotransferase: A4Z71_05110.
  4-Methyl-2-oxopentanoate + Thiamin diphosphate => 3-Methyl-1-hydroxybutyl-ThPP. 4-Methyl-2-oxopentanoate + Thiamin diphosphate <=> 3-Methyl-1-hydroxybutyl-ThPP + CO2 (R07601, EC 1.2.4.4). Catalysed by 2-oxoisovalerate dehydrogenase E1 component subunit alpha: A4Z71_00055; 2-oxoisovalerate dehydrogenase E1 component subunit beta: A4Z71_00060.
  3-Methyl-1-hydroxybutyl-ThPP + Enzyme N6-(lipoyl)lysine <=> [Dihydrolipoyllysine-residue (2-methylpropanoyl)transferase] S-(3-methylbutanoyl)dihydrolipoyllysine + Thiamin diphosphate (R07602, EC 1.2.4.4). Catalysed by 2-oxoisovalerate dehydrogenase E1 component subunit alpha: A4Z71_00055; 2-oxoisovalerate dehydrogenase E1 component subunit beta: A4Z71_00060.
  [Dihydrolipoyllysine-residue (2-methylpropanoyl)transferase] S-(3-methylbutanoyl)dihydrolipoyllysine => 3-Methylbutanoyl-CoA + Enzyme N6-(dihydrolipoyl)lysine. 3-Methylbutanoyl-CoA + Enzyme N6-(dihydrolipoyl)lysine <=> CoA + [Dihydrolipoyllysine-residue (2-methylpropanoyl)transferase] S-(3-methylbutanoyl)dihydrolipoyllysine (R04097, EC 2.3.1.168). Catalysed by 2-oxoisovalerate dehydrogenase E2 component (dihydrolipoyl transacylase): A4Z71_00065.
  Enzyme N6-(dihydrolipoyl)lysine => Enzyme N6-(lipoyl)lysine. Enzyme N6-(dihydrolipoyl)lysine + NAD+ <=> Enzyme N6-(lipoyl)lysine + NADH + H+ (R07618, EC 1.8.1.4). Catalysed by dihydrolipoyl dehydrogenase: A4Z71_03240.
  Propanoyl-CoA => (S)-Methylmalonyl-CoA. ATP + Propanoyl-CoA + HCO3- <=> ADP + Orthophosphate + (S)-Methylmalonyl-CoA (R01859, EC 6.4.1.3). Catalysed by acetyl-CoA/propionyl-CoA/long-chain acyl-CoA carboxylase, biotin carboxylase, biotin carboxyl carrier protein: A4Z71_05460; propionyl-CoA/long-chain acyl-CoA carboxylase carboxyl transferase subunit: A4Z71_05425.
  3-Methyl-2-oxobutanoic acid + Thiamin diphosphate => 2-Methyl-1-hydroxypropyl-ThPP. 3-Methyl-2-oxobutanoic acid + Thiamin diphosphate <=> 2-Methyl-1-hydroxypropyl-ThPP + CO2 (R07599, EC 1.2.4.4). Catalysed by 2-oxoisovalerate dehydrogenase E1 component subunit alpha: A4Z71_00055; 2-oxoisovalerate dehydrogenase E1 component subunit beta: A4Z71_00060.
  2-Methyl-1-hydroxypropyl-ThPP + Enzyme N6-(lipoyl)lysine <=> [Dihydrolipoyllysine-residue (2-methylpropanoyl)transferase] S-(2-methylpropanoyl)dihydrolipoyllysine + Thiamin diphosphate (R07600, EC 1.2.4.4). Catalysed by 2-oxoisovalerate dehydrogenase E1 component subunit alpha: A4Z71_00055; 2-oxoisovalerate dehydrogenase E1 component subunit beta: A4Z71_00060.
  (S)-3-Methyl-2-oxopentanoic acid + Thiamin diphosphate => 2-Methyl-1-hydroxybutyl-ThPP. (S)-3-Methyl-2-oxopentanoic acid + Thiamin diphosphate <=> 2-Methyl-1-hydroxybutyl-ThPP + CO2 (R07603, EC 1.2.4.4). Catalysed by 2-oxoisovalerate dehydrogenase E1 component subunit alpha: A4Z71_00055; 2-oxoisovalerate dehydrogenase E1 component subunit beta: A4Z71_00060.
  Enzyme N6-(lipoyl)lysine + 2-Methyl-1-hydroxybutyl-ThPP => [Dihydrolipoyllysine-residue (2-methylpropanoyl)transferase] S-(2-methylbutanoyl)dihydrolipoyllysine + Thiamin diphosphate. 2-Methyl-1-hydroxybutyl-ThPP + Enzyme N6-(lipoyl)lysine <=> [Dihydrolipoyllysine-residue (2-methylpropanoyl)transferase] S-(2-methylbutanoyl)dihydrolipoyllysine + Thiamin diphosphate (R07604, EC 1.2.4.4). Catalysed by 2-oxoisovalerate dehydrogenase E1 component subunit alpha: A4Z71_00055; 2-oxoisovalerate dehydrogenase E1 component subunit beta: A4Z71_00060.
  [Dihydrolipoyllysine-residue (2-methylpropanoyl)transferase] S-(2-methylbutanoyl)dihydrolipoyllysine => (S)-2-Methylbutanoyl-CoA + Enzyme N6-(dihydrolipoyl)lysine. (S)-2-Methylbutanoyl-CoA + Enzyme N6-(dihydrolipoyl)lysine <=> CoA + [Dihydrolipoyllysine-residue (2-methylpropanoyl)transferase] S-(2-methylbutanoyl)dihydrolipoyllysine (R03174, EC 2.3.1.168). Catalysed by 2-oxoisovalerate dehydrogenase E2 component (dihydrolipoyl transacylase): A4Z71_00065.
  [Dihydrolipoyllysine-residue (2-methylpropanoyl)transferase] S-(2-methylpropanoyl)dihydrolipoyllysine => 2-Methylpropanoyl-CoA + Enzyme N6-(dihydrolipoyl)lysine. 2-Methylpropanoyl-CoA + Enzyme N6-(dihydrolipoyl)lysine <=> CoA + [Dihydrolipoyllysine-residue (2-methylpropanoyl)transferase] S-(2-methylpropanoyl)dihydrolipoyllysine (R02662, EC 2.3.1.168). Catalysed by 2-oxoisovalerate dehydrogenase E2 component (dihydrolipoyl transacylase): A4Z71_00065.
  L-Valine <=> 3-Methyl-2-oxobutanoic acid. L-Valine + 2-Oxoglutarate <=> 3-Methyl-2-oxobutanoic acid + L-Glutamate (R01214, EC 2.6.1.42). Catalysed by branched-chain amino acid aminotransferase: A4Z71_05110.
  2-Methyl-3-oxopropanoate => Propanoyl-CoA. 2-Methyl-3-oxopropanoate + CoA + NAD+ <=> Propanoyl-CoA + CO2 + NADH + H+ (R00922, EC 1.2.1.27). Catalysed by malonate-semialdehyde dehydrogenase (acetylating) / methylmalonate-semialdehyde dehydrogenase: A4Z71_02050.
  L-Isoleucine <=> (S)-3-Methyl-2-oxopentanoic acid. L-Isoleucine + 2-Oxoglutarate <=> (S)-3-Methyl-2-oxopentanoic acid + L-Glutamate (R02199, EC 2.6.1.42). Catalysed by branched-chain amino acid aminotransferase: A4Z71_05110.
  L-3-Aminoisobutanoate <=> (S)-Methylmalonate semialdehyde. L-3-Aminoisobutanoate + 2-Oxoglutarate <=> (S)-Methylmalonate semialdehyde + L-Glutamate (R04188, EC 2.6.1.22). Catalysed by 4-aminobutyrate aminotransferase / (S)-3-amino-2-methylpropionate transaminase / 5-aminovalerate transaminase: A4Z71_04685.
